Organism: Oryza sativa Japonica Group

Ligands in cell-cell communication lists:
1. Os01g0860500: listed by PlantPhoneDB; from orthologs
2. Os01g0963300: listed by PlantPhoneDB; from orthologs
3. Os08g0529800: listed by PlantPhoneDB; from orthologs
4. Q84ZH2: listed by PlantPhoneDB; from orthologs

Receptor: Os03g0803000